Fatty acids biosynthesis in Aquirhabdus parva HYN0046

Genome GCF_003351745.1 (Gammaproteobacteria); 15 of 15 orthologous groups present.

- AccA, Acetyl-CoA carboxylase alpha subunit (COG0825; EC 6.4.1.2): HYN46_RS12235 (WP_114899645.1, 276 aa)
- AccB, Biotin carboxyl carrier protein (COG0511): HYN46_RS06840 (WP_114898676.1, 141 aa), HYN46_RS11875 (WP_114899585.1, 558 aa)
- AccC, Biotin carboxylase (COG0439; EC 6.3.4.14): HYN46_RS06835 (WP_114900664.1, 452 aa)
- AccD, Acetyl-CoA carboxylase beta subunit (COG0777; EC 6.4.1.2): HYN46_RS03770 (WP_228254880.1, 294 aa)
- FabD, Malonyl CoA-acyl carrier protein transacylase (COG0331; EC 2.3.1.39): HYN46_RS03925 (WP_114900588.1, 329 aa)
- FabH, 3-oxoacyl-[acyl-carrier-protein] synthase III (COG0332; EC 2.3.1.41;EC 2.3.1.180): HYN46_RS08005 (WP_114898893.1, 381 aa)
- FabG, 3-oxoacyl-[acyl-carrier-protein] reductase (COG1028; EC 1.1.1.100): HYN46_RS01715 (WP_114897828.1, 259 aa), HYN46_RS01850 (WP_114897850.1, 2369 aa), HYN46_RS03575 (WP_114900578.1, 289 aa), HYN46_RS03930 (WP_114898190.1, 250 aa), HYN46_RS04415 (WP_114898273.1, 257 aa), HYN46_RS05960 (WP_210009415.1, 276 aa), HYN46_RS06675 (WP_114898648.1, 264 aa), HYN46_RS08380 (WP_114898963.1, 463 aa), HYN46_RS08945 (WP_114899062.1, 199 aa), HYN46_RS10770 (WP_114899387.1, 287 aa), HYN46_RS13815 (WP_114899924.1, 252 aa), HYN46_RS14265 (WP_114900009.1, 235 aa), HYN46_RS14670 (WP_114900083.1, 280 aa), HYN46_RS15815 (WP_114900286.1, 247 aa), HYN46_RS16285 (WP_114900363.1, 278 aa)
- FabA, 3-hydroxymyristoyl/3-hydroxydecanoyl-[acyl carrier protein] dehydratase (COG0764; EC 4.2.1.59): HYN46_RS08250 (WP_114898937.1, 170 aa), HYN46_RS08850 (WP_210009114.1, 158 aa)
- FabI, Enoyl-[acyl-carrier-protein] reductase (COG0623; EC 1.3.1.9): HYN46_RS07670 (WP_114898832.1, 263 aa)
- FabB, 3-oxoacyl-[acyl-carrier-protein] synthase (COG0304; EC 2.3.1.41): HYN46_RS08255 (WP_114898938.1, 408 aa)
- PaaJ, Acetyl-CoA acetyltransferase (COG0183; EC 2.3.1.9): HYN46_RS05975 (WP_114898528.1, 394 aa), HYN46_RS08385 (WP_114898964.1, 533 aa), HYN46_RS08665 (WP_114899013.1, 401 aa), HYN46_RS13350 (WP_114899839.1, 392 aa), HYN46_RS15565 (WP_114900240.1, 434 aa), HYN46_RS16430 (WP_114900391.1, 390 aa)
- FadB, 3-hydroxyacyl-CoA dehydrogenase (COG1250; EC 1.1.1.35): HYN46_RS08670 (WP_114899014.1, 712 aa), HYN46_RS09100 (WP_114899092.1, 322 aa), HYN46_RS16435 (WP_114900392.1, 716 aa)
- CaiD, Enoyl-CoA hydratase/carnithine racemase (COG1024; EC 4.2.1.17;EC 4.2.1.149): HYN46_RS00790 (WP_114897670.1, 262 aa), HYN46_RS03590 (WP_114898132.1, 269 aa), HYN46_RS05590 (WP_114898464.1, 374 aa), HYN46_RS06475 (WP_114898613.1, 262 aa), HYN46_RS07435 (WP_114898787.1, 293 aa), HYN46_RS08670 (WP_114899014.1, 712 aa), HYN46_RS15985 (WP_114900315.1, 262 aa), HYN46_RS16435 (WP_114900392.1, 716 aa)
- CaiA, Acyl-CoA dehydrogenase (COG1960; EC 1.3.99.-): HYN46_RS03585 (WP_114898131.1, 385 aa), HYN46_RS03610 (WP_114898136.1, 387 aa), HYN46_RS03695 (WP_114898149.1, 590 aa), HYN46_RS03700 (WP_114898150.1, 599 aa), HYN46_RS04640 (WP_114898308.1, 401 aa), HYN46_RS04645 (WP_210009367.1, 439 aa), HYN46_RS04840 (WP_114898335.1, 398 aa), HYN46_RS04855 (WP_114898337.1, 392 aa), HYN46_RS05955 (WP_114900640.1, 373 aa), HYN46_RS06085 (WP_114900644.1, 388 aa), HYN46_RS06895 (WP_114898687.1, 405 aa), HYN46_RS07345 (WP_114898770.1, 380 aa), HYN46_RS09980 (WP_210009129.1, 754 aa), HYN46_RS10370 (WP_114899315.1, 390 aa), HYN46_RS10795 (WP_114899392.1, 414 aa), HYN46_RS10825 (WP_114899398.1, 385 aa), HYN46_RS11080 (WP_114899445.1, 412 aa), HYN46_RS11085 (WP_114899446.1, 402 aa), HYN46_RS12640 (WP_114899710.1, 606 aa), HYN46_RS15300 (WP_114900193.1, 558 aa)
- AcpP, Acyl carrier protein (COG0236): HYN46_RS03935 (WP_114898191.1, 78 aa)
